Citrulline biosynthesis

Organism: Jatropha curcas
Source: Plant Reactome R-JCU-1119495; GO: L-citrulline biosynthetic process (GO:0019240)

Inferred computationally, by protein orthology, from the curated rice pathway; names of forms and residue numbers follow that pathway's proteins.

Part of: Amino acid biosynthesis

Steps, following the curated links (steps without a link are placed after those that make their inputs):

Step 1: arginase
Inputs: L-Arg + H2O
Outputs: L-Orn + Urea
Compartment: cytosol
Catalysed by: Homologues of arginase (LOC_Os04g01590), arginase activity (EC 3.5.3.1)
Where:
  L-Arg = L-argininium(1+)
  L-Orn = L-ornithinium(1+)
  Homologues of arginase (LOC_Os04g01590) = any of JcCA0151191.20, JcCB0203341.10
Followed by: step 2
Leads on, in another pathway, to: ornithine carbamoyltransferase (in Proline biosynthesis V (from arginine)); Conversion of L-Ornithine to L-citrulline (in Arginine biosynthesis)

Step 2: ornithine carbamoyltransferase (L-ornithine to L-citrulline)
Inputs: L-Orn + CAP
Outputs: L-Cit + Pi
Compartment: cytosol
Where:
  CAP = carbamoyl phosphate(2-)
  L-Cit = L-citrulline zwitterion
Follows, from another pathway: Synthesis of L-Ornithine catalyzed by acetyltransferase (in Arginine biosynthesis); Synthesis of L-Ornithine catalyzed by deacetylase (in Arginine biosynthesis); arginine deiminase (in Proline biosynthesis V (from arginine))

Step 3: Glutaminase
Inputs: L-Gln + H2O
Outputs: L-Glu + NH3
Compartment: cytosol
Catalysed by: glutaminase, glutaminase activity (EC 3.5.1.2)
Where:
  L-Gln = L-glutamine zwitterion
  L-Glu = L-glutamate(1-)
  glutaminase = any of JcCB0467821.10, Homologues of LOC_Os06g15420
  Homologues of LOC_Os06g15420 = any of JcCA0151491.20, JcCB0125201.10

Members (5): JcCA0151191.20, JcCA0151491.20, JcCB0125201.10, JcCB0203341.10, JcCB0467821.10